Organism: Photorhabdus aegyptia. Proteins placed by automatic annotation (unreviewed entries).

Sub-pathway: CMP-3-deoxy-D-manno-octulosonate from 3-deoxy-D-manno-octulosonate and CTP
Step 1 of 1: 3-deoxy-manno-octulosonate cytidylyltransferase (EC 2.7.7.38). Genes: kdsB (BA1DRAFT_03328, A0A022PF40)
  3-deoxy-alpha-D-manno-oct-2-ulosonate + CTP = CMP-3-deoxy-beta-D-manno-octulosonate + diphosphate [RHEA:23448]

Pathway: CMP-3-deoxy-D-manno-octulosonate biosynthesis (nucleotide-sugar biosynthesis) in Photorhabdus aegyptia.
